NAD(+) biosynthesis in Xanthomarina gelatinilytica

Class: Cofactor biosynthesis. Proteins placed by automatic annotation (unreviewed entries).

Sub-pathway: iminoaspartate from L-aspartate (oxidase route)
Step 1 of 1: L-aspartate oxidase (EC 1.4.3.16). Genes: D778_02004 (M7N2Z5)
  L-aspartate + O2 = iminosuccinate + H2O2 [RHEA:25876]

Sub-pathway: quinolinate from L-kynurenine
Step 1 of 3: kynurenine 3-monooxygenase (EC 1.14.13.9). Genes: kmo (D778_00775, M7ME84)
  L-kynurenine + NADPH + O2 + H(+) = 3-hydroxy-L-kynurenine + NADP(+) + H2O [RHEA:20545]
Step 2 of 3: kynureninase (EC 3.7.1.3). Genes: kynU (D778_00774, M7MHC1)
  L-kynurenine + H2O = anthranilate + L-alanine + H(+) [RHEA:16813]
  3-hydroxy-L-kynurenine + H2O = 3-hydroxyanthranilate + L-alanine + H(+) [RHEA:25143]
Step 3 of 3: 3-hydroxyanthranilate 3,4-dioxygenase (EC 1.13.11.6). Genes: nbaC (D778_00779, M7MHC5)
  3-hydroxyanthranilate + O2 = (2Z,4Z)-2-amino-3-carboxymuconate 6-semialdehyde [RHEA:17953]

Sub-pathway: quinolinate from iminoaspartate
Step 1 of 1: quinolinate synthase (EC 2.5.1.72). Genes: nadA (D778_02005, M7MMH1)
  iminosuccinate + dihydroxyacetone phosphate = quinolinate + phosphate + 2 H2O + H(+) [RHEA:25888]

Sub-pathway: nicotinate D-ribonucleotide from quinolinate
Step 1 of 1: nicotinate-nucleotide diphosphorylase (carboxylating) (EC 2.4.2.19). Genes: D778_00449 (M7MZ92)
  nicotinate beta-D-ribonucleotide + CO2 + diphosphate = quinolinate + 5-phospho-alpha-D-ribose 1-diphosphate + 2 H(+) [RHEA:12733]

Sub-pathway: deamido-NAD(+) from nicotinate D-ribonucleotide
Step 1 of 1: nicotinate-nucleotide adenylyltransferase (EC 2.7.7.18). Genes: nadD (D778_01687, M7MHU0)
  nicotinate beta-D-ribonucleotide + ATP + H(+) = deamido-NAD(+) + diphosphate [RHEA:22860]

Sub-pathway: NAD(+) from deamido-NAD(+) (ammonia route)
Step 1 of 1: NAD(+) synthase (EC 6.3.1.5). Genes: D778_02292 (M7MJE0), nadE (D778_02773, M7MJN7)
  deamido-NAD(+) + NH4(+) + ATP = AMP + diphosphate + NAD(+) + H(+) [RHEA:21188]
